A KEGG organism pathway
Organism: Candidatus Mycobacterium methanotrophicum (Prokaryotes > Bacteria > Actinomycetota > Mycobacterium)
Projected from a reference pathway through KEGG orthologs, so not all of it need apply to this organism.
Only part of this genome's gene assignments is listed here.

Genes:
mraY (M5I08_13735): phospho-N-acetylmuramoyl-pentapeptide-transferase [K01000; EC 2.7.8.13]
alr (M5I08_08090): alanine racemase [K01775; EC 5.1.1.1]
M5I08_05465: D-alanine--D-alanine ligase [K01921; EC 6.3.2.4]
murG (M5I08_13720): UDP-N-acetylglucosamine--N-acetylmuramyl-(pentapeptide) pyrophosphoryl-undecaprenol N-acetylglucosamine transferase [K02563; EC 2.4.1.227]

This pathway is Vancomycin resistance - Candidatus Mycobacterium methanotrophicum.
KEGG pathway mmeh01502
Class: Human Diseases > Drug resistance: antimicrobial
